Butanoate metabolism - Alistipes senegalensis
KEGG pathway asen00650
Organism: Alistipes senegalensis (Prokaryotes > Bacteria > Bacteroidota > Alistipes)
Genes are placed on KEGG's reference pathway by orthology. The organism may not use every step.
Class: Metabolism > Carbohydrate metabolism

## Reactions
L-Glutamate => 4-Aminobutanoate. L-Glutamate <=> 4-Aminobutanoate + CO2 (R00261, EC 4.1.1.15). Catalysed by glutamate decarboxylase: NQ519_14025.
Succinate <=> Fumarate. Quinone + Succinate <=> Hydroquinone + Fumarate (R02164, EC 1.3.5.1). Catalysed by succinate dehydrogenase flavoprotein subunit: NQ519_03245; succinate dehydrogenase iron-sulfur subunit: NQ519_03250; succinate dehydrogenase cytochrome b subunit: NQ519_03240.
Pyruvate => Acetyl-CoA. Acetyl-CoA + Formate <=> CoA + Pyruvate (R00212, EC 2.3.1.54). Catalysed by formate C-acetyltransferase: pflB (NQ519_08480).
Pyruvate => (S)-2-Acetolactate. (S)-2-Acetolactate + CO2 <=> 2 Pyruvate (R00226, EC 2.2.1.6). Catalysed by acetolactate synthase I/II/III large subunit: ilvB (NQ519_01385); acetolactate synthase I/III small subunit: ilvN (NQ519_01390).
Pyruvate => Acetyl-CoA. 2 Reduced ferredoxin + Acetyl-CoA + CO2 + 2 H+ <=> 2 Oxidized ferredoxin + Pyruvate + CoA (R01196, EC 1.2.7.1, 1.2.7.11). Catalysed by 2-oxoglutarate/2-oxoacid ferredoxin oxidoreductase subunit alpha: NQ519_12275, NQ519_16035; 2-oxoglutarate/2-oxoacid ferredoxin oxidoreductase subunit beta: NQ519_12270, NQ519_16030; pyruvate-ferredoxin/flavodoxin oxidoreductase: nifJ (NQ519_11235).
Butanoyl-CoA <=> Butanoylphosphate. Butanoyl-CoA + Orthophosphate <=> CoA + Butanoylphosphate (R01174, EC 2.3.1.19). Catalysed by phosphate butyryltransferase: NQ519_11485.
Butanoic acid <=> Butanoylphosphate. ATP + Butanoic acid <=> ADP + Butanoylphosphate (R01688, EC 2.7.2.7). Catalysed by butyrate kinase: buk (NQ519_11480).
Glutaconyl-1-CoA => Crotonoyl-CoA. Glutaconyl-1-CoA <=> Crotonoyl-CoA + CO2 (R03028, EC 1.3.8.6, 7.2.4.5). Catalysed by carboxybiotin decarboxylase: NQ519_10885, NQ519_14080; glutaconyl-CoA/methylmalonyl-CoA decarboxylase subunit gamma: NQ519_14075.

## Compounds on the reference map, across all species
Pyruvate; Acetyl-CoA; L-Glutamate; 2-Oxoglutarate; Succinate; Succinyl-CoA; Fumarate; Methanol; Butanoyl-CoA; Acetoacetate; Acetone; Succinate semialdehyde; Butanoic acid; Acetoacetyl-CoA; 4-Aminobutanoate; (S)-3-Hydroxy-3-methylglutaryl-CoA; (R)-Malate; Diacetyl; (R)-Acetoin; Crotonoyl-CoA; 4-Hydroxybutanoic acid; (R)-3-Hydroxybutanoate; (S)-3-Hydroxybutanoyl-CoA; Maleic acid; Butanal; (S)-Acetoin; Propan-2-ol; Vinylacetyl-CoA; Glutaconyl-1-CoA; Butanoylphosphate; 2-Hydroxyglutarate; (R,R)-Butane-2,3-diol; (S,S)-Butane-2,3-diol; 2-Hydroxyglutaryl-CoA; (R)-3-Hydroxybutanoyl-CoA; (R)-3-((R)-3-Hydroxybutanoyloxy)butanoate; (S)-2-Acetolactate; 1-Butanol; Poly-beta-hydroxybutyrate; 3-Butynoate; 3-Butyn-1-al; 3-Butyn-1-ol; 4-Hydroxybutyryl-CoA; Methyl acetate; meso-2,3-Butanediol; Propane; Butane

## Related pathways
Glycolysis / Gluconeogenesis; Citrate cycle (TCA cycle); Alanine, aspartate and glutamate metabolism; Arginine and proline metabolism; Pyruvate metabolism; Vitamin B6 metabolism
